Target: A6K8N3
Organism: Rattus norvegicus (translated from human by orthology)
Evidence: text mining, prediction, high-throughput screens or automatic expansion of pathway diagrams; not curated as such by hand
Identifier: A6K8N3

Text-mined or predicted regulation:
- Transcription factors without a cited paper, each regulates transcription of A6K8N3: A0A8I5ZMQ8, E2f4, Egr1, Ets1, Foxp1, Hnf4a, Tfap2c [PAZAR, DoRothEA confidence D]; Tp53 [RegNetwork, TRED, DoRothEA confidence D]; Zbtb7a, Zfp263 [ENCODE-proximal]